# Pantothenate and CoA biosynthesis - Providencia rustigianii
KEGG pathway prj00770
Organism: Providencia rustigianii (Prokaryotes > Bacteria > Enterobacteria > Providencia)
Derived from the reference map by orthology, which does not show that the pathway is active here.
Class: Metabolism > Metabolism of cofactors and vitamins

## Pantothenate biosynthesis, valine/L-aspartate => pantothenate (module M00119, complete in this genome)
1) L-Valine <=> 3-Methyl-2-oxobutanoic acid. L-Valine + 2-Oxoglutarate <=> 3-Methyl-2-oxobutanoic acid + L-Glutamate (R01214, EC 2.6.1.42). Catalysed by branched-chain amino acid aminotransferase: ilvE (NCTC6933_03766).
2) 3-Methyl-2-oxobutanoic acid => 2-Dehydropantoate. 5,10-Methylenetetrahydrofolate + 3-Methyl-2-oxobutanoic acid + H2O <=> Tetrahydrofolate + 2-Dehydropantoate (R01226, EC 2.1.2.11). Catalysed by 3-methyl-2-oxobutanoate hydroxymethyltransferase: panB (NCTC6933_03010).
3) 2-Dehydropantoate <=> (R)-Pantoate. (R)-Pantoate + NADP+ <=> 2-Dehydropantoate + NADPH + H+ (R02472, EC 1.1.1.169). Catalysed by 2-dehydropantoate 2-reductase: panE (NCTC6933_00815).
4) New starting compound: L-Aspartate => beta-Alanine. L-Aspartate <=> beta-Alanine + CO2 (R00489, EC 4.1.1.11). Catalysed by aspartate 1-decarboxylase: panD (NCTC6933_03012).
5) (R)-Pantoate + beta-Alanine => Pantothenate. ATP + (R)-Pantoate + beta-Alanine <=> AMP + Diphosphate + Pantothenate (R02473, EC 6.3.2.1). Catalysed by pantoate--beta-alanine ligase: panC (NCTC6933_03011).

## Coenzyme A biosynthesis, pantothenate => CoA (module M00120, complete in this genome)
1) Pantothenate => D-4'-Phosphopantothenate. ATP + Pantothenate <=> ADP + D-4'-Phosphopantothenate (R03018, EC 2.7.1.33). Catalysed by type I pantothenate kinase: coaA (NCTC6933_03831).
2) D-4'-Phosphopantothenate => (R)-4'-Phosphopantothenoyl-L-cysteine. CTP + D-4'-Phosphopantothenate + L-Cysteine <=> CMP + Diphosphate + (R)-4'-Phosphopantothenoyl-L-cysteine (R04231, EC 6.3.2.5). Catalysed by phosphopantothenoylcysteine decarboxylase / phosphopantothenate---cysteine ligase: coaBC (NCTC6933_03942).
3) (R)-4'-Phosphopantothenoyl-L-cysteine => Pantetheine 4'-phosphate. (R)-4'-Phosphopantothenoyl-L-cysteine <=> Pantetheine 4'-phosphate + CO2 (R03269, EC 4.1.1.36). Catalysed by phosphopantothenoylcysteine decarboxylase / phosphopantothenate---cysteine ligase: coaBC.
4) Pantetheine 4'-phosphate <=> Dephospho-CoA. ATP + Pantetheine 4'-phosphate <=> Diphosphate + Dephospho-CoA (R03035, EC 2.7.7.3). Catalysed by pantetheine-phosphate adenylyltransferase: coaD (NCTC6933_03926).
5) Dephospho-CoA => CoA. ATP + Dephospho-CoA <=> ADP + CoA (R00130, EC 2.7.1.24). Catalysed by dephospho-CoA kinase: coaE (NCTC6933_02750).

## Further reactions
- Pantetheine 4'-phosphate <=> Dephospho-CoA. Dephospho-CoA + H2O <=> Pantetheine 4'-phosphate + AMP (R03036, EC 3.6.1.9). Catalysed by nucleoside triphosphate diphosphatase: mazG (NCTC6933_02995).
- CoA + Apo-[acyl-carrier protein] => Acyl-carrier protein + Adenosine 3',5'-bisphosphate. CoA + Apo-[acyl-carrier protein] <=> Adenosine 3',5'-bisphosphate + Acyl-carrier protein (R01625, EC 2.7.8.7). Catalysed by holo-[acyl-carrier protein] synthase: acpS (NCTC6933_02549).
- Acyl-carrier protein => Pantetheine 4'-phosphate + Apo-[acyl-carrier protein]. Acyl-carrier protein + H2O <=> Pantetheine 4'-phosphate + Apo-[acyl-carrier protein] (R01623, EC 3.1.4.14). Catalysed by acyl carrier protein phosphodiesterase: NCTC6933_00797.
- Pyruvate => (S)-2-Acetolactate. (S)-2-Acetolactate + CO2 <=> 2 Pyruvate (R00226, EC 2.2.1.6). Catalysed by acetolactate synthase I/II/III large subunit: ilvB (NCTC6933_00612), ilvG (NCTC6933_03768); acetolactate synthase I/III small subunit: ilvN (NCTC6933_00613), ilvH (NCTC6933_02774); acetolactate synthase II small subunit: ilvM (NCTC6933_03767).
- (S)-2-Acetolactate => (R)-2,3-Dihydroxy-3-methylbutanoate. (R)-2,3-Dihydroxy-3-methylbutanoate + NADP+ <=> (S)-2-Acetolactate + NADPH + H+ (R04439, EC 1.1.1.86). Catalysed by ketol-acid reductoisomerase: ilvC (NCTC6933_03762).
- (R)-2,3-Dihydroxy-3-methylbutanoate => 3-Methyl-2-oxobutanoic acid. (R)-2,3-Dihydroxy-3-methylbutanoate <=> 3-Methyl-2-oxobutanoic acid + H2O (R04441, EC 4.2.1.9). Catalysed by dihydroxy-acid dehydratase: ilvD_2 (NCTC6933_03765).
- 3-Ureidopropionate => beta-Alanine. 3-Ureidopropionate + H2O <=> beta-Alanine + CO2 + Ammonia (R00905, EC 3.5.1.6). Catalysed by beta-ureidopropionase: amiF (NCTC6933_00023).
- Pantetheine => Pantetheine 4'-phosphate. ATP + Pantetheine <=> ADP + Pantetheine 4'-phosphate (R02971, EC 2.7.1.33). Catalysed by type I pantothenate kinase: coaA.
- N-((R)-Pantothenoyl)-L-cysteine => (R)-4'-Phosphopantothenoyl-L-cysteine. ATP + N-((R)-Pantothenoyl)-L-cysteine <=> ADP + (R)-4'-Phosphopantothenoyl-L-cysteine (R04391, EC 2.7.1.33). Catalysed by type I pantothenate kinase: coaA.

## Other genes on the map
- NCTC6933_00172: Uncharacterized hydrolase HI_0588

## Modules complete in this genome
- Valine/isoleucine biosynthesis, pyruvate => valine / 2-oxobutanoate => isoleucine (M00019)
- Pantothenate biosynthesis, valine/L-aspartate => pantothenate (M00119)
- Coenzyme A biosynthesis, pantothenate => CoA (M00120)
